salvianin biosynthesis

Organism: Zea mays CML52
Source: MaizeGDB_E2P2_CML52 E2P2 pathway table (computationally predicted pathway/genome database)

Reaction steps:
1. pelargonidin-3-O-β-D-glucoside + UDP-α-D-glucose => pelargonidin-3,5-di-O-β-D-glucoside + UDP (EC 2.4.1; RXN-7828)
   no enzyme is linked to this step in the database
2. pelargonidin-3-O-β-D-glucoside + (E)-caffeoyl-CoA => pelargonidin 3-O-β-D-caffeoylglucoside + pelargonidin 3-O-β-D-caffeoylglucoside + coenzyme A (EC 2.3.1; RXN-7997)
   no enzyme is linked to this step in the database
3. UDP-α-D-glucose + pelargonidin 3-O-β-D-caffeoylglucoside => bisdemalonylsalvianin + UDP (EC 2.4.1; RXN-8140)
   no enzyme is linked to this step in the database
4. pelargonidin-3,5-di-O-β-D-glucoside + (E)-caffeoyl-CoA => bisdemalonylsalvianin + coenzyme A (EC 2.3.1; RXN-8138)
   no enzyme is linked to this step in the database
   follows step 1
5. bisdemalonylsalvianin + malonyl-CoA => coenzyme A + monodemalonylsalvianin (EC 2.3.1.172; 2.3.1.172-RXN)
   no enzyme is linked to this step in the database
   follows step 3
6. monodemalonylsalvianin + malonyl-CoA => salvianin + coenzyme A (EC 2.3.1.214; RXN-8139)
   enzyme: pelargonidin 3-O-(6-caffeoylglucoside) 5-O-(6-O-malonylglucoside) 4'''-malonyltransferase, encoded by Zm00019ab250280

Genes (1): Zm00019ab250280

Identifier: PWY-5268
Pathway class: Anthocyanin Biosynthesis
Linked pathways: pelargonidin-3-O-β-D-glucoside -> anthocyanin biosynthesis
Evidence in the reference record: computational

Summary (from the reference record of this pathway):
General background: Polyacylated anthocyanins are widespread among flowering plants as exemplified by salvianin (this pathway) and malonylshisonin (shisonin biosynthesis) found in Labiatae and cyanidin 3-O-(3'',6''-O-dimalonyl-β-glucopyranoside) detected in the Asteraceae. Salvianin, the predominant anthocyanin causing the scarlet flower coloration of Salvia splendens has two malonyl groups linked to the 4" and 6"-hydroxyl groups of the 5-glucosyl moiety [PMID 11809447]. Its biosynthesis represents a species-specific variety of the decoration of pelargonin (compare pelargonidin conjugates biosynthesis) that involves glucosylation and aromatic and aliphatic acylation to increase stability, solubility and color variation of the chromophoric anthocyanins [PMID 10066805] [PMID 10845463]. The varying flower coloration of Salvia has been investigated and found to be dependent on the distribution of anthocyanins, more precisely the backbone compounds that formed those anthocyanins. Red to pink-coloured flowers contained pelargonidin derived anthocyanins whereas blue and violet flowers were composed of delphinidin and cyanidin building blocks, respectively [PMID 11809447]. About the pathway: Pelargonidin 3-O-β-D-glucoside represents the starting compound that is stepwise converted into bisdemalonylsalvianin, the precursor for the aliphatic acylation with malonyl-CoA. Those reactions involve 5-O-glucosylation [PMID 10066805] and 3-aromatic acylation with caffeic acid [PMID 10845463] which may proceed via two parallel pathway branches. The exact metabolic succession is not known and possibly will depend on the species involved. Bisdemalonylsalvianin is further malonylated twice on its 5-O-glucosidic moiety which is carried out by two different regio-specific malonyltransferases [PMID 11598135] [PMID 15165190]. Both acyltransferases belong to the BAHD group [PMID 16616872] that constitutes a large family of acyl CoA-utilizing enzymes of high catalytic versatility which often includes numerous homologs of unknown biochemical functions [PMID 10712525]. Although acetyltransferases show low similarities with each other they possess highly conserved sequences indicating the evolvement from a common ancestral gene [PMID 9681034]. The reaction mechanism of the first enzyme, i.e. malonyl-CoA: anthocyanin 5-O-glucoside-6'''-O-malonyltransferase (Ss5MaT1) producing monodemalonylsalvianin has been studied in detail revealing a ternary complex mechanism where both substrates and the enzyme must form a complex before catalysis can take place [PMID 12578391]. The second malonylation forming salvianin is catalyzed by malonyl CoA: anthocyanin 5-O-glucoside-4'''-O-malonyltransferase (Ss5MaT2), an enzyme that despite its close substrate similarity evolved from a different branch of the BAHD family [PMID 15165190]. This enzyme is more related to acetyl-CoA:benzylalcohol acetyltransferase (BEAT) and thus differs from Ss5MaT1 associated with the anthocyanin acyltransferase (AAT) family.
